Organism: Caenorhabditis elegans

Ligands in cell-cell communication lists:
1. let-756 (Protein let-756): listed by Armingol 2022; Canonical RTK-Ras-ERK signaling; secreted; FGF to fms-related tyrosine kinase 1; putative based on literature

Receptor: ver-1
Protein name: Protein ver-1